Lipid metabolism > phytosterol biosynthesis > plant sterol pathway > sterol C-22 desaturase
Dioscorea dumetorum, MapMan bin assignment (PLAZA 5.0)

Identifier: 5.5.1.9
Parent bin: Lipid metabolism > phytosterol biosynthesis > plant sterol pathway

Genes assigned to this bin (2):
- DDU314G0363
- DDU879G0440
